Organism: Vitis vinifera
Source: PlantRegMap
Method: promoter scan with the factor's binding motif, no further support

Genes with the motif in their promoter (393):
GSVIVG01003546001, GSVIVG01000917001, GSVIVG01003865001, GSVIVG01000842001, GSVIVG01022876001, GSVIVG01028222001, GSVIVG01032159001, GSVIVG01033331001, GSVIVG01015981001, GSVIVG01036276001, GSVIVG01031665001, GSVIVG01012778001, GSVIVG01001963001, GSVIVG01018281001, GSVIVG01003486001, GSVIVG01029157001, GSVIVG01031837001, GSVIVG01035130001, GSVIVG01037140001, GSVIVG01019326001, GSVIVG01026468001, GSVIVG01016435001, GSVIVG01022100001, GSVIVG01030476001, GSVIVG01036192001,
GSVIVG01026156001, GSVIVG01008864001, GSVIVG01020766001, GSVIVG01007720001, GSVIVG01016482001, GSVIVG01021447001, GSVIVG01031340001, GSVIVG01024912001, GSVIVG01006042001, GSVIVG01001899001, GSVIVG01032558001, GSVIVG01036430001, GSVIVG01014319001, GSVIVG01017189001, GSVIVG01015571001, GSVIVG01032907001, GSVIVG01013907001, GSVIVG01015572001, GSVIVG01038149001, GSVIVG01011689001, GSVIVG01012888001, GSVIVG01027541001, GSVIVG01013881001, GSVIVG01027436001, GSVIVG01008098001,
GSVIVG01038328001, GSVIVG01028033001, GSVIVG01029145001, GSVIVG01030067001, GSVIVG01020899001, GSVIVG01003595001, GSVIVG01016036001, GSVIVG01034743001, GSVIVG01034842001, GSVIVG01025518001, GSVIVG01020384001, GSVIVG01017427001, GSVIVG01006481001, GSVIVG01003551001, GSVIVG01036082001, GSVIVG01022496001, GSVIVG01007896001, GSVIVG01015013001, GSVIVG01009316001, GSVIVG01032785001, GSVIVG01005337001, GSVIVG01025359001, GSVIVG01016100001, GSVIVG01010076001, GSVIVG01025745001,
GSVIVG01016602001, GSVIVG01004065001, GSVIVG01020024001, GSVIVG01021006001, GSVIVG01012871001, GSVIVG01008327001, GSVIVG01007565001, GSVIVG01036365001, GSVIVG01014389001, GSVIVG01029922001, GSVIVG01022685001, GSVIVG01020695001, GSVIVG01007242001, GSVIVG01014596001, GSVIVG01022311001, GSVIVG01035442001, GSVIVG01020788001, GSVIVG01029888001, GSVIVG01024219001, GSVIVG01005061001, GSVIVG01008734001, GSVIVG01026498001, GSVIVG01015234001, GSVIVG01010934001, GSVIVG01018466001,
GSVIVG01013445001, GSVIVG01016791001, GSVIVG01038656001, GSVIVG01029073001, GSVIVG01009312001, GSVIVG01022112001, GSVIVG01021154001, GSVIVG01003443001, GSVIVG01024524001, GSVIVG01004938001, GSVIVG01016021001, GSVIVG01012222001, GSVIVG01032405001, GSVIVG01024545001, GSVIVG01027999001, GSVIVG01024027001, GSVIVG01014320001, GSVIVG01002376001, GSVIVG01030920001, GSVIVG01030987001, GSVIVG01022409001, GSVIVG01033806001, GSVIVG01012854001, GSVIVG01019039001, GSVIVG01012176001,
GSVIVG01000922001, GSVIVG01037905001, GSVIVG01025113001, GSVIVG01016434001, GSVIVG01034075001, GSVIVG01006319001, GSVIVG01030757001, GSVIVG01000146001, GSVIVG01011475001, GSVIVG01030646001, GSVIVG01031230001, GSVIVG01034410001, GSVIVG01009960001, GSVIVG01001056001, GSVIVG01009202001, GSVIVG01030374001, GSVIVG01010443001, GSVIVG01025374001, GSVIVG01021396001, GSVIVG01001828001, GSVIVG01014431001, GSVIVG01032442001, GSVIVG01027998001, GSVIVG01033050001, GSVIVG01023136001,
GSVIVG01006731001, GSVIVG01034809001, GSVIVG01012731001, GSVIVG01030166001, GSVIVG01036446001, GSVIVG01014681001, GSVIVG01008780001, GSVIVG01000041001, GSVIVG01013731001, GSVIVG01003370001, GSVIVG01027346001, GSVIVG01037490001, GSVIVG01033080001, GSVIVG01027213001, GSVIVG01031684001, GSVIVG01020730001, GSVIVG01019300001, GSVIVG01000263001, GSVIVG01022361001, GSVIVG01001768001, GSVIVG01009782001, GSVIVG01017619001, GSVIVG01024482001, GSVIVG01024748001, GSVIVG01023928001,
GSVIVG01031627001, GSVIVG01015261001, GSVIVG01011325001, GSVIVG01023442001, GSVIVG01023500001, GSVIVG01033458001, GSVIVG01033862001, GSVIVG01037127001, GSVIVG01032761001, GSVIVG01037285001, GSVIVG01024010001, GSVIVG01023655001, GSVIVG01000216001, GSVIVG01006684001, GSVIVG01023177001, GSVIVG01021152001, GSVIVG01023525001, GSVIVG01025769001, GSVIVG01018969001, GSVIVG01012075001, GSVIVG01031834001, GSVIVG01007338001, GSVIVG01020207001, GSVIVG01021359001, GSVIVG01014337001,
GSVIVG01027944001, GSVIVG01035993001, GSVIVG01028262001, GSVIVG01023704001, GSVIVG01030496001, GSVIVG01003490001, GSVIVG01030984001, GSVIVG01036107001, GSVIVG01022899001, GSVIVG01001936001, GSVIVG01034324001, GSVIVG01006100001, GSVIVG01018599001, GSVIVG01015235001, GSVIVG01024630001, GSVIVG01032479001, GSVIVG01035650001, GSVIVG01000442001, GSVIVG01011882001, GSVIVG01012636001, GSVIVG01032391001, GSVIVG01020929001, GSVIVG01027785001, GSVIVG01019092001, GSVIVG01028856001,
GSVIVG01009769001, GSVIVG01013462001, GSVIVG01008057001, GSVIVG01032995001, GSVIVG01031968001, GSVIVG01013712001, GSVIVG01031830001, GSVIVG01032512001, GSVIVG01024882001, GSVIVG01035583001, GSVIVG01009185001, GSVIVG01031478001, GSVIVG01020417001, GSVIVG01021233001, GSVIVG01028869001, GSVIVG01033878001, GSVIVG01010761001, GSVIVG01030230001, GSVIVG01015950001, GSVIVG01008996001, GSVIVG01008522001, GSVIVG01024525001, GSVIVG01005258001, GSVIVG01038367001, GSVIVG01020118001,
GSVIVG01022893001, GSVIVG01024003001, GSVIVG01027772001, GSVIVG01011022001, GSVIVG01027051001, GSVIVG01010296001, GSVIVG01035652001, GSVIVG01006112001, GSVIVG01021453001, GSVIVG01033416001, GSVIVG01000571001, GSVIVG01008129001, GSVIVG01032650001, GSVIVG01007182001, GSVIVG01011717001, GSVIVG01008017001, GSVIVG01018854001, GSVIVG01033746001, GSVIVG01023690001, GSVIVG01023007001, GSVIVG01027218001, GSVIVG01009700001, GSVIVG01029882001, GSVIVG01037272001, GSVIVG01027545001,
GSVIVG01020415001, GSVIVG01023389001, GSVIVG01013752001, GSVIVG01008427001, GSVIVG01022464001, GSVIVG01007794001, GSVIVG01000957001, GSVIVG01012733001, GSVIVG01036100001, GSVIVG01006768001, GSVIVG01024987001, GSVIVG01013489001, GSVIVG01035527001, GSVIVG01035176001, GSVIVG01035661001, GSVIVG01002124001, GSVIVG01013974001, GSVIVG01001748001, GSVIVG01032447001, GSVIVG01030078001, GSVIVG01033502001, GSVIVG01035593001, GSVIVG01037094001, GSVIVG01024411001, GSVIVG01014577001,
GSVIVG01011761001, GSVIVG01026213001, GSVIVG01001463001, GSVIVG01017754001, GSVIVG01025540001, GSVIVG01012761001, GSVIVG01022883001, GSVIVG01002097001, GSVIVG01022719001, GSVIVG01030751001, GSVIVG01005052001, GSVIVG01033926001, GSVIVG01037193001, GSVIVG01036765001, GSVIVG01007826001, GSVIVG01037540001, GSVIVG01036241001, GSVIVG01012210001, GSVIVG01001083001, GSVIVG01036734001, GSVIVG01038458001, GSVIVG01036449001, GSVIVG01030585001, GSVIVG01027843001, GSVIVG01025564001,
GSVIVG01000849001, GSVIVG01015618001, GSVIVG01016597001, GSVIVG01034097001, GSVIVG01018259001, GSVIVG01011763001, GSVIVG01014875001, GSVIVG01015060001, GSVIVG01020965001, GSVIVG01037024001, GSVIVG01027855001, GSVIVG01033428001, GSVIVG01018442001, GSVIVG01027481001, GSVIVG01010322001, GSVIVG01015714001, GSVIVG01009906001, GSVIVG01026300001, GSVIVG01002710001, GSVIVG01036625001, GSVIVG01032155001, GSVIVG01010812001, GSVIVG01023651001, GSVIVG01001842001, GSVIVG01021915001,
GSVIVG01004450001, GSVIVG01031052001, GSVIVG01037117001, GSVIVG01003871001, GSVIVG01014621001, GSVIVG01036403001, GSVIVG01021619001, GSVIVG01003608001, GSVIVG01018786001, GSVIVG01008030001, GSVIVG01019031001, GSVIVG01015048001, GSVIVG01001223001, GSVIVG01014650001, GSVIVG01027750001, GSVIVG01019861001, GSVIVG01032085001, GSVIVG01031090001, GSVIVG01001799001, GSVIVG01013056001, GSVIVG01037766001, GSVIVG01035513001, GSVIVG01005753001, GSVIVG01013432001, GSVIVG01003766001,
GSVIVG01019896001, GSVIVG01018093001, GSVIVG01024179001, GSVIVG01018405001, GSVIVG01033332001, GSVIVG01033870001, GSVIVG01031470001, GSVIVG01023127001, GSVIVG01026933001, GSVIVG01029129001, GSVIVG01028952001, GSVIVG01014423001, GSVIVG01032713001, GSVIVG01037962001, GSVIVG01006767001, GSVIVG01011669001, GSVIVG01009203001, GSVIVG01027997001

Regulon: GSVIVG01015363001 targets
